Streptococcus parauberis SPOF19J15

Carbohydrate-active enzymes of this genome, by CAZy family (locus or protein name [GenBank protein]).
Taxonomy ID: 1348
Lineage: cellular organisms; Bacteria; Bacillati; Bacillota; Bacilli; Lactobacillales; Streptococcaceae; Streptococcus
Glycoside Hydrolases (GH) in 26 proteins; GlycosylTransferases (GT) in 17 proteins; Polysaccharide Lyases (PL) in 2 proteins; Carbohydrate Esterases (CE) in 2 proteins; Carbohydrate-Binding Modules (CBM) in 3 proteins

GH1
  P1T44_04920 [WEM64080.1]
  P1T44_00780 [WEM63387.1]
  P1T44_04630 [WEM64031.1]
  P1T44_04885 [WEM64076.1]
  P1T44_04515 [WEM64010.1]
GH4
  P1T44_05055 [WEM64102.1]
GH13
  P1T44_09680 (TreC) [WEM63207.1]
  P1T44_08020 [WEM62931.1]
  P1T44_06485 [WEM62687.1]
  P1T44_03235 [WEM63790.1]
GH23
  P1T44_04710 [WEM64045.1]
GH25
  P1T44_06140 [WEM62629.1]
GH32
  P1T44_00930 [WEM63410.1]
  P1T44_01100 [WEM63438.1]
GH35
  P1T44_05945 [WEM62596.1]
GH38
  P1T44_02005 [WEM63577.1]
GH73
  P1T44_05225 [WEM64135.1]
  P1T44_05220 [WEM62476.1]
  P1T44_01295 [WEM63472.1]
GH84
  P1T44_02020 [WEM63579.1]
GH88
  P1T44_02300 [WEM63625.1]
GH92
  P1T44_02025 (fragment) [WEM63580.1]
GH125
  P1T44_02010 [WEM63578.1]
GH170
  P1T44_06505 [WEM62691.1]
GHnc
  P1T44_10135 [WEM63283.1]
GT2
  P1T44_03780 [WEM63883.1]
  P1T44_05485 [WEM62521.1]
  P1T44_09330 [WEM63152.1]
GT4
  P1T44_06480 [WEM62686.1]
  P1T44_03775 (fragment) [WEM63882.1]
  P1T44_05275 (fragment) [WEM62483.1]
  P1T44_05515 (fragment) [WEM62526.1]
  P1T44_05270 (fragment) [WEM62482.1]
  P1T44_03770 (fragment) [WEM64131.1]
GT5
  P1T44_05695 (GlgA) [WEM62556.1]
GT8
  P1T44_05285 (fragment) [WEM62485.1]
GT28
  P1T44_02530 [WEM63664.1]
GT35
  P1T44_05690 [WEM62555.1]
GT51
  P1T44_01770 (Pbp1A) [WEM63548.1]
  P1T44_08715 (Pbp1B) [WEM64162.1]
GT119
  P1T44_05860 [WEM62581.1]
  P1T44_06115 [WEM62627.1]
PL12
  P1T44_02320 [WEM63629.1]
CE4
  P1T44_02950 [WEM63742.1]
CE9
  P1T44_01595 (NagA) [WEM63521.1]
CBM41+CBM48+GH13
  P1T44_05715 (PulA) [WEM64137.1]
CBM70+PL8
  P1T44_02330 [WEM63631.1]